Oxidoreductases: oxidizing metal ions (EC 1.16) in the metabolic network seed_Opt224308_1 of Bacillus subtilis (strain 168)

- Fe(II):oxygen oxidoreductase (rxn00056): 4 Fe(2+) + 4 H(+) + O2 <=> 4 Fe(3+) + 2 H2O [cytoplasm]. Genes: peg.3068 or peg.3304. EC 1.16.3.1
